Organism: Equus caballus

Receptors in cell-cell communication lists:
- CD209: listed by ConnectomeDB2025; inferred from the human pair; PMID 11017109
- ITGAL: listed by ConnectomeDB2025; inferred from the human pair; PMID 11353828, 15023143, 15728350
- ITGAM: listed by ConnectomeDB2025; inferred from the human pair; PMID 10352278
- ITGB2: listed by ConnectomeDB2025; inferred from the human pair; PMID 11353828, 15728350, 9786897

Ligand: ICAM2